One subsystem of Path2Models BMID000000141679, a genome-scale metabolic model of Rickettsia massiliae (strain Mtu5): 1 reaction and 3 genes.
The model assigns no subsystems; reactions are grouped by the KEGG pathway of their KEGG reaction, so a group may be only a fragment of its pathway. Arrows are two-way because the pipeline did not curate directions.

- H2O + NAD(+) + L-glutamate ⇌ H(+) + NADH(2-) + NH4(+) + 2-oxoglutarate in the intracellular. L-glutamate:NAD+ oxidoreductase (deaminating) (EC 1.4.1.2, 1.4.1.3, 1.4.1.4), encoded by RMA_1197 or RMA_0127 or MetaCyc_GJD3_1225_MONOMER.

Genes: RMA_1197, RMA_0127, MetaCyc_GJD3_1225_MONOMER

Subsystem: Taurine and hypotaurine metabolism